One subsystem of EMBL GEMs Actibacterium mucosum KCTC 23349, a genome-scale metabolic model of Actibacterium mucosum KCTC 23349: 3 reactions and 4 genes.
The model file names no subsystems; reactions are grouped by the subsystem or pathway that their identifiers have in BiGG, VMH, KEGG or MetaCyc, so a group may be only a fragment of its pathway.

- ATP + CoA + Propionate (n-C3:0) -> AMP + Propanoyl-CoA + Diphosphate in the cytosol. Acetyl-CoA synthase (propionate) (EC 6.2.1.17), encoded by WP_035259813.1 or WP_035260488.1 or WP_035261670.1.
- ATP + Bicarbonate + Propanoyl-CoA -> ADP + H+ + (S)-Methylmalonyl-CoA + Phosphate in the cytosol. Propionyl-CoA carboxylase (EC 6.4.1.3), encoded by WP_035256586.1.
- CoA + NAD+ + (S)-Methylmalonate semialdehyde -> CO2 + NADH + Propanoyl-CoA in the cytosol. (S)-Methylmalonate semialdehyde:NAD+ oxidoreductase (CoA-propanoylating) (EC 1.2.1.27), no gene assigned.

Genes: WP_035259813.1, WP_035260488.1, WP_035261670.1, WP_035256586.1

Subsystem: Propanoate metabolism